A KEGG organism pathway
Organism: Arabidopsis thaliana (thale cress) (Eukaryotes > Plants > Eudicots > Mustard family)

[Reaction sequence 1]
Step 1: Phosphoenolpyruvate + D-Erythrose 4-phosphate => 2-Dehydro-3-deoxy-D-arabino-heptonate 7-phosphate. Phosphoenolpyruvate + D-Erythrose 4-phosphate + H2O <=> 2-Dehydro-3-deoxy-D-arabino-heptonate 7-phosphate + Orthophosphate (R01826, EC 2.5.1.54). Catalysed by 3-deoxy-7-phosphoheptulonate synthase: AT1G22410, DHS2 (AT4G33510), DHS1 (AT4G39980).
Step 2: 2-Dehydro-3-deoxy-D-arabino-heptonate 7-phosphate => 3-Dehydroquinate. 2-Dehydro-3-deoxy-D-arabino-heptonate 7-phosphate <=> 3-Dehydroquinate + Orthophosphate (R03083, EC 4.2.3.4). Catalysed by 3-dehydroquinate synthase: AT5G66120.
Step 3: 3-Dehydroquinate <=> 3-Dehydroshikimate. 3-Dehydroquinate <=> 3-Dehydroshikimate + H2O (R03084, EC 4.2.1.10). Catalysed by 3-dehydroquinate dehydratase / shikimate dehydrogenase: MEE32 (AT3G06350).
Step 4: 3-Dehydroshikimate <=> Shikimate. Shikimate + NADP+ <=> 3-Dehydroshikimate + NADPH + H+ (R02413, EC 1.1.1.25). Catalysed by 3-dehydroquinate dehydratase / shikimate dehydrogenase: MEE32.
Step 5: Shikimate => Shikimate 3-phosphate. ATP + Shikimate <=> ADP + Shikimate 3-phosphate (R02412, EC 2.7.1.71). Catalysed by shikimate kinase: SK1 (AT2G21940), SK2 (AT4G39540).
Step 6: Shikimate 3-phosphate <=> 5-O-(1-Carboxyvinyl)-3-phosphoshikimate. Phosphoenolpyruvate + Shikimate 3-phosphate <=> Orthophosphate + 5-O-(1-Carboxyvinyl)-3-phosphoshikimate (R03460, EC 2.5.1.19). Catalysed by 3-phosphoshikimate 1-carboxyvinyltransferase: AT1G48860, AT2G45300.
Step 7: 5-O-(1-Carboxyvinyl)-3-phosphoshikimate => Chorismate. 5-O-(1-Carboxyvinyl)-3-phosphoshikimate <=> Chorismate + Orthophosphate (R01714, EC 4.2.3.5). Catalysed by chorismate synthase: EMB1144 (AT1G48850).

[Reaction sequence 2]
Step 1: Chorismate => Anthranilate. Chorismate + Ammonia <=> Anthranilate + Pyruvate + H2O (R00985, EC 4.1.3.27). Catalysed by anthranilate synthase component I: ASA2 (AT2G29690), AT3G55870, ASA1 (AT5G05730); anthranilate synthase component II: AT1G24807, AT1G24909, AT1G25083, AT1G25155, ASB1 (AT1G25220), AT5G57890. Alternatively: Chorismate + L-Glutamine <=> Anthranilate + Pyruvate + L-Glutamate (R00986, EC 4.1.3.27). Catalysed by anthranilate synthase component I: ASA2, AT3G55870, ASA1; anthranilate synthase component II: AT1G24807, AT1G24909, AT1G25083, AT1G25155, ASB1, AT5G57890.
Step 2: Anthranilate <=> N-(5-Phospho-D-ribosyl)anthranilate. N-(5-Phospho-D-ribosyl)anthranilate + Diphosphate <=> Anthranilate + 5-Phospho-alpha-D-ribose 1-diphosphate (R01073, EC 2.4.2.18). Catalysed by anthranilate phosphoribosyltransferase: TRP1 (AT5G17990).
Step 3: N-(5-Phospho-D-ribosyl)anthranilate <=> 1-(2-Carboxyphenylamino)-1-deoxy-D-ribulose 5-phosphate (R03509, EC 5.3.1.24). Catalysed by phosphoribosylanthranilate isomerase: PAI1 (AT1G07780), PAI3 (AT1G29410), PAI2 (AT5G05590).
Step 4: 1-(2-Carboxyphenylamino)-1-deoxy-D-ribulose 5-phosphate <=> Indoleglycerol phosphate. 1-(2-Carboxyphenylamino)-1-deoxy-D-ribulose 5-phosphate <=> Indoleglycerol phosphate + CO2 + H2O (R03508, EC 4.1.1.48). Catalysed by indole-3-glycerol phosphate synthase: AT2G04400, AT5G48220.
Step 5: Indoleglycerol phosphate <=> L-Tryptophan. L-Serine + Indoleglycerol phosphate <=> L-Tryptophan + D-Glyceraldehyde 3-phosphate + H2O (R02722, EC 4.2.1.20). Catalysed by tryptophan synthase alpha chain: TSA1 (AT3G54640), AT4G02610; tryptophan synthase beta chain: TSB2 (AT4G27070), AT5G28237, TSB1 (AT5G54810); tryptophan synthase beta chain: TSBtype2 (AT5G38530).

[Reaction sequence 3]
Step 1: Chorismate <=> Prephenate (R01715, EC 5.4.99.5). Catalysed by chorismate mutase: CM3 (AT1G69370), CM1 (AT3G29200), CM2 (AT5G10870).
Step 2: Prephenate => L-Arogenate. Oxaloacetate + L-Arogenate <=> L-Aspartate + Prephenate (R01731, EC 2.6.1.78). Catalysed by bifunctional aspartate aminotransferase and glutamate/aspartate-prephenate aminotransferase: AAT (AT2G22250). Alternatively: L-Arogenate + 2-Oxoglutarate <=> Prephenate + L-Glutamate (R07276, EC 2.6.1.79). Catalysed by bifunctional aspartate aminotransferase and glutamate/aspartate-prephenate aminotransferase: AAT.
Step 3: L-Arogenate => L-Phenylalanine. L-Arogenate <=> L-Phenylalanine + H2O + CO2 (R00691, EC 4.2.1.51, 4.2.1.91). Catalysed by arogenate/prephenate dehydratase: ADT6 (AT1G08250), ADT1 (AT1G11790), PD1 (AT2G27820), ADT2 (AT3G07630), ADT4 (AT3G44720), ADT5 (AT5G22630).

[Reaction sequence 4]
Step 1: Chorismate <=> Prephenate. Reaction R01715 (CM3, CM1, CM2), as in step 1 of reaction sequence 3.
Step 2: Prephenate => Phenylpyruvate. Prephenate <=> Phenylpyruvate + H2O + CO2 (R01373, EC 4.2.1.51, 4.2.1.91). Catalysed by arogenate/prephenate dehydratase: ADT6, ADT1, PD1, ADT2, ADT4, ADT5.
Step 3: Phenylpyruvate <=> L-Phenylalanine. L-Phenylalanine + 2-Oxoglutarate <=> Phenylpyruvate + L-Glutamate (R00694, EC 2.6.1.1, 2.6.1.5, 2.6.1.9). Catalysed by aspartate aminotransferase, chloroplastic: ASP5 (AT4G31990); tyrosine aminotransferase: TAT3 (AT2G24850), AT4G23590, AT4G28410, AT4G28420, AT5G36160, TAT7 (AT5G53970); histidinol-phosphate aminotransferase: HISN6B (AT1G71920), HPA1 (AT5G10330); aspartate aminotransferase, cytoplasmic: ASP4 (AT1G62800), ASP3 (AT5G11520), ASP2 (AT5G19550); aspartate aminotransferase, mitochondrial: ASP1 (AT2G30970); bifunctional aspartate aminotransferase and glutamate/aspartate-prephenate aminotransferase: AAT.

[Further reactions]
3-(4-Hydroxyphenyl)pyruvate <=> L-Tyrosine. L-Tyrosine + 2-Oxoglutarate <=> 3-(4-Hydroxyphenyl)pyruvate + L-Glutamate (R00734, EC 2.6.1.1, 2.6.1.5, 2.6.1.9). Catalysed by aspartate aminotransferase, chloroplastic: ASP5; tyrosine aminotransferase: TAT3, AT4G23590, AT4G28410, AT4G28420, AT5G36160, TAT7; histidinol-phosphate aminotransferase: HISN6B, HPA1; aspartate aminotransferase, cytoplasmic: ASP4, ASP3, ASP2; aspartate aminotransferase, mitochondrial: ASP1; bifunctional aspartate aminotransferase and glutamate/aspartate-prephenate aminotransferase: AAT.
L-Arogenate => L-Tyrosine. L-Arogenate + NADP+ <=> L-Tyrosine + CO2 + NADPH + H+ (R00733, EC 1.3.1.78). Catalysed by arogenate dehydrogenase (NADP+), plant: AT1G15710, AT5G34930.
Indoleglycerol phosphate <=> Indole. Indoleglycerol phosphate <=> Indole + D-Glyceraldehyde 3-phosphate (R02340, EC 4.2.1.20). Catalysed by tryptophan synthase alpha chain: TSA1, AT4G02610; tryptophan synthase beta chain: TSB2, AT5G28237, TSB1; tryptophan synthase beta chain: TSBtype2.
Indole => L-Tryptophan. L-Serine + Indole <=> L-Tryptophan + H2O (R00674, EC 4.2.1.20). Catalysed by tryptophan synthase alpha chain: TSA1, AT4G02610; tryptophan synthase beta chain: TSB2, AT5G28237, TSB1; tryptophan synthase beta chain: TSBtype2.

[Compounds on the reference map, across all species]
Phosphoenolpyruvate; L-Tryptophan; L-Phenylalanine; L-Tyrosine; Anthranilate; 5-Phospho-alpha-D-ribose 1-diphosphate; Phenylpyruvate; 3,4-Dihydroxybenzoate; Chorismate; Prephenate; D-Erythrose 4-phosphate; Quinate; D-Fructose 1,6-bisphosphate; L-Aspartate 4-semialdehyde; Indole; Shikimate; 3-Hydroxybenzoate; L-Arogenate; 3-Dehydroquinate; D-Fructose 1-phosphate; 3-(4-Hydroxyphenyl)pyruvate; 5-O-(1-Carboxyvinyl)-3-phosphoshikimate; 1-(2-Carboxyphenylamino)-1-deoxy-D-ribulose 5-phosphate; 3-Dehydroshikimate; Shikimate 3-phosphate; Indoleglycerol phosphate; N-(5-Phospho-D-ribosyl)anthranilate; 2-Dehydro-3-deoxy-D-arabino-heptonate 7-phosphate; 6-Deoxy-5-ketofructose 1-phosphate; 2-Amino-3,7-dideoxy-D-threo-hept-6-ulosonic acid; L-Homophenylalanine; 2-Oxo-4-phenylbutyric acid; 2-Benzylmalic acid; 3-Benzylmalic acid; (4R,5R)-4,5-Dihydroxycyclohexa-1(6),2-diene-1-carboxylate

Name of this pathway: Phenylalanine, tyrosine and tryptophan biosynthesis - Arabidopsis thaliana (thale cress)
KEGG pathway ath00400
Class: Metabolism > Amino acid metabolism

[Modules complete in this genome]
Shikimate pathway, phosphoenolpyruvate + erythrose-4P => chorismate (M00022)
Tryptophan biosynthesis, chorismate => tryptophan (M00023)
Tyrosine biosynthesis, chorismate => arogenate => tyrosine (M00040)
Phenylalanine biosynthesis, chorismate => arogenate => phenylalanine (M00910)

[Related pathways]
Glycolysis / Gluconeogenesis; Pentose phosphate pathway; Ubiquinone and other terpenoid-quinone biosynthesis; Tyrosine metabolism; Phenylalanine metabolism; Tryptophan metabolism; Carbon fixation by Calvin cycle; Folate biosynthesis; Indole alkaloid biosynthesis; Phenylpropanoid biosynthesis; Isoquinoline alkaloid biosynthesis; Tropane, piperidine and pyridine alkaloid biosynthesis; Glucosinolate biosynthesis
